DTTP biosynthesis in Pontibacter burrus

Class: Pyrimidine metabolism. Proteins placed by automatic annotation (unreviewed entries).

Member: thymidylate synthase (EC 2.1.1.45). Genes: thyA (GXP69_14095, A0A6B3LZH4)
  dUMP + (6R)-5,10-methylene-5,6,7,8-tetrahydrofolate = 7,8-dihydrofolate + dTMP [RHEA:12104]
